Pathway: alpha-Linolenic acid metabolism - Brenneria rubrifaciens
KEGG pathway brb00592
Organism: Brenneria rubrifaciens (Prokaryotes > Bacteria > Enterobacteria > Brenneria)
Genes are placed on KEGG's reference pathway by orthology. The organism may not use every step.
Class: Metabolism > Lipid metabolism

## Reactions
- 3-Oxo-OPC8-CoA => OPC6-CoA. OPC6-CoA + Acetyl-CoA <=> CoA + 3-Oxo-OPC8-CoA (R07891, EC 2.3.1.16). Catalysed by acetyl-CoA acyltransferase: fadI (EH207_12040), fadA (EH207_15155).
- 3-Oxo-OPC6-CoA => OPC4-CoA. OPC4-CoA + Acetyl-CoA <=> CoA + 3-Oxo-OPC6-CoA (R07895, EC 2.3.1.16). Catalysed by acetyl-CoA acyltransferase: fadI, fadA.
- 3-Oxo-OPC4-CoA => (+)-7-Isojasmonic acid CoA. (+)-7-Isojasmonic acid CoA + Acetyl-CoA <=> CoA + 3-Oxo-OPC4-CoA (R07899, EC 2.3.1.16). Catalysed by acetyl-CoA acyltransferase: fadI, fadA.
- Phosphatidylcholine => (9Z,12Z,15Z)-Octadecatrienoic acid. Phosphatidylcholine + H2O <=> 1-Acyl-sn-glycero-3-phosphocholine + (9Z,12Z,15Z)-Octadecatrienoic acid (R07859, EC 3.1.1.4). Catalysed by phospholipase A1/A2: EH207_15980.
- Phosphatidylcholine => (9Z,12Z,15Z)-Octadecatrienoic acid. Phosphatidylcholine + H2O <=> 2-Acyl-sn-glycero-3-phosphocholine + (9Z,12Z,15Z)-Octadecatrienoic acid (R07860, EC 3.1.1.32). Catalysed by phospholipase A1/A2: EH207_15980; cGAMP-activated phospholipase: EH207_12725.
